One subsystem of EMBL GEMs Endozoicomonas elysicola DSM 22380, a genome-scale metabolic model of Endozoicomonas elysicola DSM 22380: 11 reactions and 15 genes.
The model file names no subsystems; reactions are grouped by the subsystem or pathway that their identifiers have in BiGG, VMH, KEGG or MetaCyc, so a group may be only a fragment of its pathway.

- NADP+ + D-Serine <=> 2-Aminomalonate semialdehyde + H+ + NADPH in the cytosol. D-serine dehydrogenase, encoded by WP_020582941.1.
- NADP+ + L-Serine <=> 2-Aminomalonate semialdehyde + H+ + NADPH in the cytosol. L-serine dehydrogenase (EC 1.1.1.276), encoded by WP_020582941.1 or WP_020584077.1.
- ATP + (R)-Glycerate => D-Glycerate 2-phosphate + ADP + H+ in the cytosol. Glycerate kinase (EC 2.7.1.31), encoded by WP_020583750.1.
- 3-Phospho-D-glycerate + NAD+ => 3-Phosphohydroxypyruvate + H+ + NADH in the cytosol. Phosphoglycerate dehydrogenase (EC 1.1.1.95), encoded by WP_020582544.1.
- 3-Phosphohydroxypyruvate + L-Glutamate => 2-Oxoglutarate + O-Phospho-L-serine in the cytosol. Phosphoserine transaminase (EC 2.6.1.52), encoded by WP_020583305.1.
- H2O + O-Phospho-L-serine => Phosphate + L-Serine in the cytosol. Phosphoserine phosphatase (L-serine) (EC 3.1.3.3), encoded by WP_020582449.1 or WP_020582659.1 or WP_020584550.1.
- L-Serine + 5,6,7,8-Tetrahydrofolate <=> Glycine + H2O + 5,10-Methylenetetrahydrofolate in the cytosol. Glycine hydroxymethyltransferase, reversible (EC 2.1.2.1), encoded by WP_020580848.1.
- Acetyl-CoA + Glycine <=> L-2-Amino-3-oxobutanoate + CoA in the cytosol. Glycine C-acetyltransferase (EC 2.3.1.37), encoded by WP_020581732.1.
- L-Serine => Ammonium + Pyruvate in the cytosol. L-serine deaminase (EC 4.3.1.19), encoded by WP_020583440.1 or WP_020583578.1 or WP_020584302.1.
- H2O + O2 + Sarcosine => Formaldehyde + Glycine + Hydrogen peroxide in the cytosol. Sarcosine oxidase (EC 1.5.3.1), encoded by WP_020582199.1.
- NAD+ + L-Threonine => L-2-Amino-3-oxobutanoate + H+ + NADH in the cytosol. L-threonine dehydrogenase (EC 1.1.1.103), encoded by WP_026258147.1.

Genes: WP_020582941.1, WP_020580848.1, WP_020581732.1, WP_020583750.1, WP_020584077.1, WP_020582544.1, WP_020583305.1, WP_020582449.1, WP_020582659.1, WP_020584550.1, WP_020582199.1, WP_020583440.1, WP_020583578.1, WP_020584302.1, WP_026258147.1

Subsystem: Glycine and Serine Metabolism